# LOC103831371 targets

Organism: Brassica rapa
Source: PlantRegMap
Method: promoter motif matches that lie in conserved elements or pass the FunTFBS conservation filter

Targets with a functional binding site (FunTFBS) (312):
LOC103850422, LOC103864537, LOC103850519, LOC103851347, LOC103830649, LOC103854216, LOC103834394, LOC103847438, LOC103833122, LOC103857750, LOC103867541, LOC103861077, LOC103872122, LOC103859512, LOC103858197, LOC103838092, LOC103830338, LOC103834686, LOC103861525, LOC103829077, LOC103866185, LOC103872809, LOC103872022, LOC103854259, LOC103862962,
LOC103864226, LOC103845248, LOC103837159, LOC103848182, LOC103837862, LOC103861859, LOC103858968, LOC103873891, LOC103841487, LOC103865839, LOC103844001, LOC103859764, LOC103868856, LOC103830462, LOC103872377, LOC103859189, LOC103856323, LOC103869513, LOC103852142, LOC103846780, LOC103860930, LOC103832500, LOC103859050, LOC103851754, LOC103869973,
LOC103840572, LOC103851766, LOC103843272, LOC103865975, LOC103869668, LOC103843036, LOC103861671, LOC103831343, LOC103855982, LOC103849002, LOC103843400, LOC103851137, LOC103844988, LOC103843486, LOC103861844, LOC103867149, LOC103852450, LOC103835461, LOC103857988, LOC103830324, LOC103864609, LOC103868387, LOC103856031, LOC103850266, LOC103843489,
LOC103871456, LOC103871439, LOC103856780, LOC103872875, LOC103846583, LOC103860322, LOC103845680, LOC103836508, LOC103832469, LOC103831168, LOC103845682, LOC103853005, LOC103875018, LOC103862568, LOC103832499, LOC103857561, LOC103843744, LOC103870470, LOC103846045, LOC103827931, LOC103866427, LOC103847804, LOC103857992, LOC103861934, LOC103843604,
LOC103851794, LOC103831307, LOC103859196, LOC103833292, LOC103834588, LOC103844805, LOC103857983, LOC103850937, LOC103866995, LOC103841356, LOC103861876, LOC103873999, LOC103866773, LOC103840013, LOC103831958, LOC103866568, LOC103856390, LOC103862873, LOC103875237, LOC103831097, LOC103847070, LOC103865824, LOC103845998, LOC103855723, LOC103836570,
LOC103861935, LOC103854197, LOC103859796, LOC103830880, LOC103846737, LOC103873529, LOC103836506, LOC103857859, LOC103830879, LOC103857495, LOC103840035, LOC103862055, LOC103852743, LOC103872618, LOC103869491, LOC103874056, LOC103860855, LOC103859542, LOC103846296, LOC103836040, LOC103842939, LOC103855775, LOC103844503, LOC103838783, LOC103836459,
LOC103847708, LOC103831317, LOC103853708, LOC103872220, LOC103834938, LOC103869726, LOC103837726, LOC103836769, LOC103858048, LOC103863135, LOC103831767, LOC103856066, LOC103846842, LOC103865463, LOC103856709, LOC103862791, LOC103832556, LOC103855851, LOC103870318, LOC103867943, LOC103834941, LOC103829733, LOC103868091, LOC103850192, LOC103862555,
LOC103863366, LOC103842295, LOC103835033, LOC103842210, LOC103852361, LOC103837359, LOC103828946, LOC103828594, LOC103830181, LOC103856983, LOC103841748, LOC103862317, LOC103844566, LOC103837516, LOC103856010, LOC103861470, LOC103830123, LOC103843271, LOC103875029, LOC103836749, LOC103874499, LOC103857544, LOC103828046, LOC103862744, LOC103852687,
LOC103834685, LOC103865057, LOC103845084, LOC103861694, LOC103835770, LOC103857942, LOC103854349, LOC103862844, LOC103847753, LOC103832916, LOC103844091, LOC103845247, LOC103854311, LOC103835638, LOC103828949, LOC103836187, LOC103835866, LOC103852013, LOC103834604, LOC103842185, LOC103842580, LOC103846836, LOC103846501, LOC103844250, LOC103862446,
LOC103867770, LOC103851522, LOC103833123, LOC103828315, LOC103861699, LOC103831360, LOC103840704, LOC103872729, LOC103829958, LOC103835858, LOC103858049, LOC103845134, LOC103865730, LOC103836199, LOC103864425, LOC103867646, LOC103839452, LOC103841564, LOC103828341, LOC103845776, LOC103842587, LOC103867991, LOC103849175, LOC103854770, LOC103874385,
LOC103872360, LOC103843131, LOC103863222, LOC103837608, LOC103854788, LOC103836922, LOC103870099, LOC103832557, LOC103866259, LOC103873901, LOC103870820, LOC103836130, LOC103853572, LOC103844092, LOC103859237, TRNAM-CAU, LOC103857483, LOC103852821, LOC103847372, LOC103842791, LOC103842882, LOC103857322, LOC103848758, LOC103836260, LOC103836413,
LOC103863999, LOC103859552, LOC103857329, LOC103842107, LOC103869411, LOC103830990, LOC103875434, LOC103866785, LOC103842383, LOC103847219, LOC103858598, LOC103874386, LOC103840867, LOC103833878, LOC103874094, LOC103864509, LOC103833795, LOC103828784, LOC103875193, LOC103862506, LOC103840314, LOC103846945, LOC103847670, LOC103871762, LOC103875238,
LOC103830923, LOC103874176, LOC103858660, LOC103829405, LOC103838818, LOC103832065, LOC103828351, LOC103837906, LOC103872417, LOC103831002, LOC103831725, LOC103864619

Targets with a motif in a conserved element (429):
LOC103828626 LOC103865896 LOC103858023 LOC103870240 LOC103830513 LOC103851558 LOC103860642 TRNAQ-UUG LOC103846349 LOC103848105 LOC103837340 LOC103851307 LOC103865826 LOC103845823 LOC103841066 LOC103841915 LOC103832379 LOC103855850 LOC103842720 LOC103874498 LOC103861578 LOC103831731 LOC103865112 LOC103871717 LOC103840773
LOC103867465 LOC103846760 LOC103857017 LOC103865096 LOC103850167 LOC103866222 LOC103872398 LOC103851633 LOC103838887 LOC103872399 LOC103844627 LOC103846413 LOC103871118 LOC103832494 LOC103854240 LOC103847473 LOC103831999 LOC103859561 LOC103845328 LOC103872350 LOC103857350 LOC103848802 LOC103873941 LOC103867902 LOC103839325
LOC103835847 LOC103829889 LOC103874359 LOC103843774 LOC103860247 LOC103870638 LOC103850865 LOC103852049 LOC103858551 LOC103846339 LOC103873241 LOC103843700 LOC103853281 LOC103868003 LOC103857000 LOC103837254 LOC103851297 LOC103870267 LOC103845481 LOC103869928 LOC103851765 LOC103843771 LOC103865427 LOC103852843 LOC103837087
LOC103866842 LOC103873367 LOC103874572 LOC103842150 LOC103847187 LOC103858552 LOC103844673 LOC103843011 LOC103865639 LOC103861691 LOC103836694 LOC103869500 LOC103864350 LOC103840487 LOC103834412 LOC103847007 LOC103864866 LOC103847743 LOC103866159 LOC103867055 LOC103866648 LOC103866942 LOC103842746 LOC103850065 LOC103866214
LOC103832232 LOC103865891 LOC103856378 LOC103871076 LOC103843940 LOC103868252 LOC103846436 LOC103856447 LOC103873314 LOC103853341 LOC103858409 LOC103842181 TRNAA-UGC LOC103853688 LOC103856117 LOC103856189 LOC103859625 LOC103852008 LOC103857818 LOC103867249 LOC103849138 LOC103847824 LOC103852956 LOC103872077 LOC103834443
LOC103848101 LOC103862378 LOC103830417 LOC103827910 TRNAE-CUC LOC103841859 LOC103850856 LOC103872602 LOC103859472 LOC103859291 LOC103867285 LOC103844270 LOC103845246 LOC103847188 LOC103869045 LOC103836497 LOC103866977 LOC103857659 LOC103868476 LOC103837461 LOC103875372 LOC103843644 LOC103864750 LOC103871161 LOC103855918
LOC103860516 LOC103853204 LOC103855578 LOC103858849 LOC103864620 LOC103836837 LOC103865281 LOC103859869 LOC103863063 LOC103871870 LOC103856650 LOC103875052 LOC103871868 LOC103861975 LOC103842895 LOC103827753 LOC103865433 LOC103832189 LOC103829768 LOC103864909 LOC103857908 LOC103872341 LOC103841545 LOC103864018 LOC103842698
LOC103870482 LOC103827959 LOC103865952 LOC103871652 LOC103862431 LOC103834781 LOC103841319 LOC103849567 LOC103846562 LOC103838300 LOC103854794 LOC103875267 LOC103835121 LOC103853508 LOC103862556 LOC103853662 LOC103835211 LOC103871419 LOC103870983 LOC103851601 LOC103866943 LOC103864471 LOC103849735 LOC103869064 LOC103852553
LOC103849025 LOC103861505 LOC103827569 LOC103871305 LOC103874639 LOC103835455 LOC103840943 LOC103872727 LOC103845249 LOC103859706 LOC103834687 LOC103831970 LOC103855607 LOC103870088 LOC103874297 LOC103856888 LOC103827567 LOC103834414 LOC103845552 LOC103839503 LOC103864919 LOC103868289 LOC103848751 LOC103830382 LOC103864781
LOC103869152 LOC103862852 LOC103874346 LOC103830521 LOC103843805 LOC103865904 LOC103850874 LOC103834887 LOC103865114 LOC103873738 LOC103836719 LOC103856154 TRNAQ-CUG LOC103835128 LOC103856395 LOC103845931 LOC103860437 LOC103865329 LOC103845744 LOC103865103 LOC103866209 LOC103862369 LOC103854537 LOC103844078 LOC103865978
LOC103844881 LOC103841303 LOC103832955 LOC103846540 LOC103836718 LOC103851312 LOC103854432 LOC103834713 LOC103827603 LOC103853909 LOC103868919 LOC103873080 LOC103863109 LOC103873113 LOC103857355 LOC103830979 LOC103869533 LOC103863073 LOC103837082 LOC103830546 LOC103867591 LOC103843999 LOC103833678 LOC103834403 LOC103867228
LOC103872042 LOC103850954 LOC103858703 LOC103847364 LOC103854905 LOC103870745 LOC103861527 LOC103866309 LOC103854934 LOC103868196 LOC103849671 LOC103853232 LOC103839540 LOC103874534 LOC103851583 LOC103836465 LOC103832402 LOC103842429 LOC103844346 LOC103847514 LOC103833787 LOC103870923 LOC103855838 LOC103843214 LOC103834943
LOC103843021 LOC103839237 LOC103844616 LOC103862710 LOC103862278 LOC103838879 LOC103837184 LOC103862557 LOC103845862 LOC103832477 LOC103872003 LOC103853435 LOC103871796 LOC103835169 LOC103867914 LOC103841612 LOC103827549 LOC103874973 LOC103835252 LOC103858198 LOC103854512 LOC103867287 LOC103871946 LOC103853471 LOC103868065
LOC103854785 LOC103865434 LOC103862743 LOC103851008 LOC103869914 LOC103870071 LOC103870659 LOC103859092 LOC103861032 TRNAR-UCG LOC103853097 LOC103846101 LOC103852104 LOC103870594 LOC103863772 LOC103846520 LOC103841613 LOC103834647 LOC103873771 LOC103867162 LOC103838954 LOC103860600 LOC103840299 LOC103859431 LOC103838461
LOC103854215 LOC103851896 LOC103858065 LOC103872401 LOC103835617 LOC103853458 LOC103842813 LOC103834275 LOC103844495 LOC103850629 LOC103833417 LOC103862585 LOC103854389 LOC103858967 LOC103853010 LOC103864966 LOC103875335 LOC103848744 LOC103852309 LOC103851573 LOC103837893 LOC103853434 LOC103856624 LOC103865194 LOC103863965
LOC103829157 LOC103867154 LOC103829409 LOC103850078 LOC103871591 LOC103875225 LOC103850534 LOC103832225 LOC103830542 LOC103860731 LOC103858412 LOC103865490 LOC103836838 LOC103833041 LOC103856052 LOC103866892 LOC103831524 LOC103870891 LOC103835577 LOC103865319 LOC103866697 LOC103861824 LOC103843939 LOC103862243 LOC103844945
LOC103834526 LOC103870266 LOC103843819 LOC103863263 MIR5713 LOC103846348 LOC103856188 LOC103851298 LOC103852473 LOC103845785 LOC103873783 LOC103846794 LOC103846561 LOC103854682 LOC103827918 LOC103858780 LOC103849760 LOC103851212 LOC103854451 LOC103844569 LOC103852424 LOC103835192 LOC103842197 LOC103859430 LOC103874193
LOC103846518 LOC103874198 LOC103862496 LOC103860664

Product: transcription factor TCP15
